Organism: Danio rerio

Receptors in cell-cell communication lists:
- nrxn1a (Neurexin-1a): listed by ConnectomeDB2025; inferred from the human pair; PMID 32706374

Ligand: tafa3b